Pathway: Peroxisome - Frateuria edaphi
KEGG pathway fed04146
Organism: Frateuria edaphi (Prokaryotes > Bacteria > other Gammaproteobacteria > Frateuria)
Genes are placed on KEGG's reference pathway by orthology. The organism may not use every step.
Class: Cellular Processes > Transport and catabolism

Genes
- LQ772_06360: AMP-binding protein [K01897; EC 6.2.1.3]
- nudC (LQ772_00190): NAD(+) diphosphatase [K03426; EC 3.6.1.22]
- LQ772_15615: NADP-dependent isocitrate dehydrogenase [K00031; EC 1.1.1.42]
- LQ772_11875: hydroxymethylglutaryl-CoA lyase [K01640; EC 4.1.3.4]
- LQ772_17325: catalase family peroxidase [K03781; EC 1.11.1.6]
- LQ772_04620: superoxide dismutase [Fe] [K04564; EC 1.15.1.1]
